Organism: Aquilegia oxysepala
Source: MapMan bin assignment (PLAZA 5.0)

Genes assigned to this bin (16):
Aqoxy4G03170, Aqoxy5G01184, Aqoxy7G02376, Aqoxy5G00813, Aqoxy6G01255, Aqoxy6G02447, Aqoxy1G00232, Aqoxy7G03294, Aqoxy1G00247, Aqoxy6G00850, Aqoxy2G04078, Aqoxy3G03282, Aqoxy3G03345, Aqoxy1G00100, Aqoxy3G00749, Aqoxy7G03029

MapMan bin: RNA biosynthesis > transcriptional regulation > AP2/ERF  transcription factor superfamily > transcription factor (AP2)
Identifier: 15.5.7.3
Parent bin: RNA biosynthesis > transcriptional regulation > AP2/ERF  transcription factor superfamily
